Target: Ccdc158
Organism: Rattus norvegicus (translated from human by orthology)
Identifier: D3ZHH5

Regulation collected from pathway and interaction resources:
A0A0G2JSI8 regulates transcription of Ccdc158 [HTRIdb; PMID 20610535]
E2f4 regulates transcription of Ccdc158 [HTRIdb; PMID 17531812]
Foxp3 regulates transcription of Ccdc158 [HTRIdb; PMID 20554955]
Binding partners, no direction known: Nagk [HPRD, SPIKE; PMID 16189514]; Sh3glb2 [HPRD, SPIKE; PMID 16189514]